L-homocysteine biosynthesis in Ceratocystis platani

Class: Amino-acid biosynthesis. Proteins placed by automatic annotation (unreviewed entries).

Sub-pathway: L-homocysteine from S-adenosyl-L-homocysteine
Step 1 of 1: adenosylhomocysteinase (EC 3.13.2.1). Genes: SAH1 (CFO_g772, A0A0F8D2B9)
  S-adenosyl-L-homocysteine + H2O = L-homocysteine + adenosine [RHEA:21708]
